CTP biosynthesis via salvage pathway in Wuchereria bancrofti

Class: Pyrimidine metabolism. Proteins placed by automatic annotation (unreviewed entries).

Sub-pathway: CTP from cytidine
Step 1 of 3: uridine/cytidine kinase (EC 2.7.1.48). Genes: WBA_LOCUS5956 (A0A3P7DRE9), WBA_LOCUS6422 (A0A3P7E0Z0)
  cytidine + ATP = CMP + ADP + H(+) [RHEA:24674]
  uridine + ATP = UMP + ADP + H(+) [RHEA:16825]
